Termination of O-glycan biosynthesis

Organism: Gallus gallus
Source: Reactome R-GGA-977068; GO: protein O-linked glycosylation via N-acetylgalactosamine (GO:0016266)

Inferred computationally, by protein orthology, from the curated human pathway; names of forms and residue numbers follow that pathway's proteins.

PMID: 20301246

Parent pathway: O-linked glycosylation of mucins

Steps, following the curated links (steps without a link are placed after those that make their inputs):

1. ST3GAL1-4 transfers sialic acid to the T antigen at the alpha 3 position
CMP-Neu5Ac + T antigens → Sialyl-2,3 T antigens + CMP + H+
Takes place in: Golgi lumen
Enzyme or catalyst: ST3GAL1-4 [Golgi membrane], beta-D-galactosyl-(1->3)-N-acetyl-beta-D-galactosaminide alpha-2,3- sialyltransferase activity (EC 2.4.3.2)
Where:
  CMP-Neu5Ac = CMP-N-acetyl-beta-neuraminate(2-)
  T antigens = any of T-antigen (MUC13), T-antigen (MUC2) homologue A0A8V1A049, T-antigen (MUC4) homologue A0A8V0YK80, T-antigen (MUC5B) homologue A0A8V1A3Y0, T-antigen (MUC6) homologue A0A8V0ZRJ7
  T-antigen (MUC13): with O-(N-acetylamino)galactosyl-L-serine
  T-antigen (MUC2) homologue A0A8V1A049: with O-(N-acetylamino)galactosyl-L-serine
  T-antigen (MUC4) homologue A0A8V0YK80: with O-(N-acetylamino)galactosyl-L-serine
  T-antigen (MUC5B) homologue A0A8V1A3Y0: with O-(N-acetylamino)galactosyl-L-serine
  T-antigen (MUC6) homologue A0A8V0ZRJ7: with O-(N-acetylamino)galactosyl-L-serine
  Sialyl-2,3 T antigens = any of Sialyl-2,3 T-antigen (MUC13), Sialyl-2,3 T-antigen (MUC2) homologue A0A8V1A049, Sialyl-2,3 T-antigen (MUC4) homologue A0A8V0YK80, Sialyl-2,3 T-antigen (MUC5B) homologue A0A8V1A3Y0, Sialyl-2,3 T-antigen (MUC6) homologue A0A8V0ZRJ7
  Sialyl-2,3 T-antigen (MUC13): with O-(N-acetylamino)galactosyl-L-serine
  Sialyl-2,3 T-antigen (MUC2) homologue A0A8V1A049: with O-(N-acetylamino)galactosyl-L-serine
  Sialyl-2,3 T-antigen (MUC4) homologue A0A8V0YK80: with O-(N-acetylamino)galactosyl-L-serine
  Sialyl-2,3 T-antigen (MUC5B) homologue A0A8V1A3Y0: with O-(N-acetylamino)galactosyl-L-serine
  Sialyl-2,3 T-antigen (MUC6) homologue A0A8V0ZRJ7: with O-(N-acetylamino)galactosyl-L-serine
  CMP = cytidine 5'-monophosphate(2-)
  ST3GAL1-4 = any of ST3GAL1, ST3GAL2, ST3GAL3, ST3GAL4
PMID: 10504389, 8611500, 8333853, 8920913
Follows, from another pathway: C1GALT1 transfers Galactose to the Tn antigen forming Core 1 glycoproteins (T antigens) (in O-linked glycosylation of mucins)
Next: step 2

2. ST6GALNAC3/4 transfers sialic acid to the sialyl T antigen to form the disialyl T antigen
Sialyl-2,3 T antigens + CMP-Neu5Ac → CMP + Disialyl T antigens + H+
Takes place in: Golgi lumen
Enzyme or catalyst: ST6GALNAC3/4 [Golgi membrane], alpha-N-acetylneuraminyl-2,3-beta-galactosyl-1,3-N-acetyl-galactosaminide 6-alpha-sialyltransferase activity (EC 2.4.3.7)
Where:
  Disialyl T antigens = any of Disialyl T-antigen (MUC13), Disialyl T-antigen (MUC2) homologue A0A8V1A049, Disialyl T-antigen (MUC4) homologue A0A8V0YK80, Disialyl T-antigen (MUC5B) homologue A0A8V1A3Y0, Disialyl T-antigen (MUC6) homologue A0A8V0ZRJ7
  Disialyl T-antigen (MUC13): with O-(N-acetylamino)galactosyl-L-serine
  Disialyl T-antigen (MUC2) homologue A0A8V1A049: with O-(N-acetylamino)galactosyl-L-serine
  Disialyl T-antigen (MUC4) homologue A0A8V0YK80: with O-(N-acetylamino)galactosyl-L-serine
  Disialyl T-antigen (MUC5B) homologue A0A8V1A3Y0: with O-(N-acetylamino)galactosyl-L-serine
  Disialyl T-antigen (MUC6) homologue A0A8V0ZRJ7: with O-(N-acetylamino)galactosyl-L-serine
  ST6GALNAC3/4 = any of ST6GALNAC4, ST6GALNAC3
PMID: 11062056

3. ST6GAL1 transfers sialic acid to Tn antigens to form sTn antigens
Tn antigens + CMP-Neu5Ac → Sialyl Tn antigens + CMP + H+
Takes place in: Golgi lumen
Enzyme or catalyst: ST6GAL1 [Golgi membrane], beta-galactoside alpha-2,6-sialyltransferase activity (EC 2.4.3.1)
Where:
  Tn antigens = any of GalNAc-MUC13, GalNAc-MUC2 homologue A0A8V1A049, GalNAc-MUC4(29-4687) homologue A0A8V0YK80, GalNAc-MUC5B(26-5703) homologue A0A8V1A3Y0, GalNAc-MUC6(23-2439) homologue A0A8V0ZRJ7
  GalNAc-MUC13: with O-(N-acetylamino)galactosyl-L-serine
  GalNAc-MUC2 homologue A0A8V1A049: with O-(N-acetylamino)galactosyl-L-serine
  GalNAc-MUC4(29-4687) homologue A0A8V0YK80: with O-(N-acetylamino)galactosyl-L-serine
  GalNAc-MUC5B(26-5703) homologue A0A8V1A3Y0: with O-(N-acetylamino)galactosyl-L-serine
  GalNAc-MUC6(23-2439) homologue A0A8V0ZRJ7: with O-(N-acetylamino)galactosyl-L-serine
  Sialyl Tn antigens = any of Sialyl Tn antigen (MUC13), Sialyl Tn antigen (MUC2) homologue A0A8V1A049, Sialyl Tn antigen (MUC4) homologue A0A8V0YK80, Sialyl Tn antigen (MUC5B) homologue A0A8V1A3Y0, Sialyl Tn antigen (MUC6) homologue A0A8V0ZRJ7
  Sialyl Tn antigen (MUC13): with O-(N-acetylamino)galactosyl-L-serine
  Sialyl Tn antigen (MUC2) homologue A0A8V1A049: with O-(N-acetylamino)galactosyl-L-serine
  Sialyl Tn antigen (MUC4) homologue A0A8V0YK80: with O-(N-acetylamino)galactosyl-L-serine
  Sialyl Tn antigen (MUC5B) homologue A0A8V1A3Y0: with O-(N-acetylamino)galactosyl-L-serine
  Sialyl Tn antigen (MUC6) homologue A0A8V0ZRJ7: with O-(N-acetylamino)galactosyl-L-serine
PMID: 2373995, 33792183, 16319059, 15466199
Follows, from another pathway: Addition of GalNAc to mucins to form the Tn antigen (in O-linked glycosylation of mucins)

4. ST6GALNAC2 transfers sialic acid to Core 1 mucins
CMP-Neu5Ac + T antigens → Sialyl-2,6 T antigens + CMP + H+
Takes place in: Golgi lumen
Enzyme or catalyst: ST6GALNAC2 [Golgi membrane], sialyltransferase activity (EC 2.4.99)
Where:
  Sialyl-2,6 T antigens = any of Sialyl T-antigen (MUC13), Sialyl T-antigen (MUC2) homologue A0A8V1A049, Sialyl T-antigen (MUC4) homologue A0A8V0YK80, Sialyl T-antigen (MUC5B) homologue A0A8V1A3Y0, Sialyl T-antigen (MUC6) homologue A0A8V0ZRJ7
  Sialyl T-antigen (MUC13): with O-(N-acetylamino)galactosyl-L-serine
  Sialyl T-antigen (MUC2) homologue A0A8V1A049: with O-(N-acetylamino)galactosyl-L-serine
  Sialyl T-antigen (MUC4) homologue A0A8V0YK80: with O-(N-acetylamino)galactosyl-L-serine
  Sialyl T-antigen (MUC5B) homologue A0A8V1A3Y0: with O-(N-acetylamino)galactosyl-L-serine
  Sialyl T-antigen (MUC6) homologue A0A8V0ZRJ7: with O-(N-acetylamino)galactosyl-L-serine
PMID: 10742600
Follows, from another pathway: C1GALT1 transfers Galactose to the Tn antigen forming Core 1 glycoproteins (T antigens) (in O-linked glycosylation of mucins)

Participating genes (13): A0A8V0YK80, A0A8V0ZRJ7, A0A8V1A049, A0A8V1A3Y0, MUC13, ST3GAL1, ST3GAL2, ST3GAL3, ST3GAL4, ST6GAL1, ST6GALNAC2, ST6GALNAC3, ST6GALNAC4